Receptor: COBL1
Organism: Arabidopsis thaliana
Protein name: COBRA-like protein 1

Ligands in cell-cell communication lists:
- CHIA: listed by PlantPhoneDB; from STRING